RAB10: predicted functional interactions
Reactome functional interaction network. Organism: Homo sapiens.

RAB10 has a predicted functional interaction (classifier score) with RAB12 (0.92), RAB1B (0.95), RAB31 (0.88), RAB33B (0.92), RAB35 (0.93), RAB39A (0.92), RAB5A (0.89), RAB5C (0.95), RAB7A (0.88), RAB8A (0.98), RANBP2 (0.91), RHOB (0.92).